L-proline biosynthesis in Hydrogenibacillus schlegelii

Class: Amino-acid biosynthesis. Proteins placed by automatic annotation (unreviewed entries).

Sub-pathway: L-glutamate 5-semialdehyde from L-glutamate
Step 1 of 2: glutamate 5-kinase (EC 2.7.2.11). Genes: proB (SA87_07910, A0A132MGC0)
  L-glutamate + ATP = L-glutamyl 5-phosphate + ADP [RHEA:14877]
Step 2 of 2: glutamate-5-semialdehyde dehydrogenase (EC 1.2.1.41). Genes: proA (SA87_07905, A0A132MGD9)
  L-glutamate 5-semialdehyde + phosphate + NADP(+) = L-glutamyl 5-phosphate + NADPH + H(+) [RHEA:19541]

Sub-pathway: L-proline from L-glutamate 5-semialdehyde
Step 1 of 1: pyrroline-5-carboxylate reductase (EC 1.5.1.2). Genes: proC (SA87_03910, A0A132NA24)
  L-proline + NADP(+) = (S)-1-pyrroline-5-carboxylate + NADPH + 2 H(+) [RHEA:14109]
  L-proline + NAD(+) = (S)-1-pyrroline-5-carboxylate + NADH + 2 H(+) [RHEA:14105]

Not placed at a step:
Other members. Genes: rocD (SA87_01595, A0A132NA34)
